AMP biosynthesis via de novo pathway in Leifsonia xyli subsp. cynodontis DSM 46306

Class: Purine metabolism. Proteins placed by automatic annotation (unreviewed entries).

Sub-pathway: AMP from IMP
Step 1 of 2: adenylosuccinate synthase (EC 6.3.4.4). Genes: purA (O159_28190, U3P8S5)
  IMP + L-aspartate + GTP = N(6)-(1,2-dicarboxyethyl)-AMP + GDP + phosphate + 2 H(+) [RHEA:15753]
